Secondary metabolism > phenolics > p-coumaroyl-CoA biosynthesis
Davidia involucrata, MapMan bin assignment (PLAZA 5.0)

Identifier: 9.2.1
Parent bin: Secondary metabolism > phenolics
Child terms with annotated genes: Secondary metabolism > phenolics > p-coumaroyl-CoA biosynthesis > phenylalanine ammonia lyase activity (14); Secondary metabolism > phenolics > p-coumaroyl-CoA biosynthesis > cinnamate 4-hydroxylase (C4H) (1); Secondary metabolism > phenolics > p-coumaroyl-CoA biosynthesis > p-coumarate:CoA ligase (4CL) (4)

Secondary metabolism > phenolics > p-coumaroyl-CoA biosynthesis > phenylalanine ammonia lyase activity (14):
- Dinv09756
- Dinv13435
- Dinv13440
- Dinv25013
- Dinv31309
- Dinv31310
- Dinv32720
- Dinv35765
- Dinv36424
- Dinv36540
- Dinv37296
- Dinv38058
- Dinv41525
- Dinv42363

Secondary metabolism > phenolics > p-coumaroyl-CoA biosynthesis > cinnamate 4-hydroxylase (C4H) (1):
- Dinv12283

Secondary metabolism > phenolics > p-coumaroyl-CoA biosynthesis > p-coumarate:CoA ligase (4CL) (4):
- Dinv43368
- Dinv42733
- Dinv13688
- Dinv41256
